Tetrahydrofolate interconversion in Bartonella schoenbuchensis m07a

Class: One-carbon metabolism. Proteins placed by automatic annotation (unreviewed entries).

Member: glycine hydroxymethyltransferase (EC 2.1.2.1); D-alanine 2-hydroxymethyltransferase (EC 2.1.2.7). Genes: glyA (m07a_05460, N6UNC2)
  (6R)-5,10-methylene-5,6,7,8-tetrahydrofolate + glycine + H2O = (6S)-5,6,7,8-tetrahydrofolate + L-serine [RHEA:15481]
  (6R)-5,10-methylene-5,6,7,8-tetrahydrofolate + D-alanine + H2O = 2-methylserine + (6S)-5,6,7,8-tetrahydrofolate [RHEA:10064]
Member: methylenetetrahydrofolate dehydrogenase (NADP(+)) (EC 1.5.1.5); methenyltetrahydrofolate cyclohydrolase (EC 3.5.4.9). Genes: folD (m07a_02270, N6UFN5)
  (6R)-5,10-methylene-5,6,7,8-tetrahydrofolate + NADP(+) = (6R)-5,10-methenyltetrahydrofolate + NADPH [RHEA:22812]
  (6R)-5,10-methenyltetrahydrofolate + H2O = (6R)-10-formyltetrahydrofolate + H(+) [RHEA:23700]
